L-homocysteine biosynthesis in Oxalicibacterium faecigallinarum

Class: Amino-acid biosynthesis. Proteins placed by automatic annotation (unreviewed entries).

Sub-pathway: L-homocysteine from S-adenosyl-L-homocysteine
Step 1 of 1: adenosylhomocysteinase (EC 3.13.2.1). Genes: acyH (GCM10008066_21170, A0A8J3AYP9)
  S-adenosyl-L-homocysteine + H2O = L-homocysteine + adenosine [RHEA:21708]
